Molybdopterin biosynthesis in Seonamhaeicola marinus

Class: Cofactor biosynthesis. Proteins placed by automatic annotation (unreviewed entries).

Member: molybdopterin adenylyltransferase (EC 2.7.7.75). Genes: FUA24_19000 (A0A5D0HJT9)
  molybdopterin + ATP + H(+) = adenylyl-molybdopterin + diphosphate [RHEA:31331]
Member: molybdopterin molybdotransferase (EC 2.10.1.1). Genes: FUA24_09100 (A0A5D0I4B7)
  adenylyl-molybdopterin + molybdate = Mo-molybdopterin + AMP + H(+) [RHEA:35047]
Member: GTP 3',8-cyclase (EC 4.1.99.22). Genes: moaA (FUA24_09055, A0A5D0I4A0)
  GTP + AH2 + S-adenosyl-L-methionine = (8S)-3',8-cyclo-7,8-dihydroguanosine 5'-triphosphate + 5'-deoxyadenosine + L-methionine + A + H(+) [RHEA:49576]
Other members. Genes: FUA24_09060 (A0A5D0I7W1)
